Propanoate metabolism - Thermincola carboxydiphila
KEGG pathway tjr00640
Organism: Thermincola carboxydiphila (Prokaryotes > Bacteria > Clostridia > Thermincola)
The steps and any description are KEGG's general ones. This genome's genes are matched to them by orthology.
Class: Metabolism > Carbohydrate metabolism

Reactions:
Propanoyl-CoA <=> Propionyladenylate. Propionyladenylate + CoA <=> AMP + Propanoyl-CoA (R00926, EC 6.2.1.1). Catalysed by acetyl-CoA synthetase: TherJR_0368, TherJR_0370, TherJR_0371, TherJR_1681, TherJR_2691, TherJR_1917.
Propionyladenylate <=> Propanoate. ATP + Propanoate <=> Diphosphate + Propionyladenylate (R01354, EC 6.2.1.1). Catalysed by acetyl-CoA synthetase: TherJR_0368, TherJR_0370, TherJR_0371, TherJR_1681, TherJR_2691, TherJR_1917.
Propanoyl phosphate <=> Propanoyl-CoA. Propanoyl-CoA + Orthophosphate <=> Propanoyl phosphate + CoA (R00921, EC 2.3.1.8). Catalysed by phosphate acetyltransferase: TherJR_2082; putative phosphotransacetylase: TherJR_0625, TherJR_0048.
Propanoate <=> Propanoyl phosphate. ATP + Propanoate <=> ADP + Propanoyl phosphate (R01353, EC 2.7.2.1). Catalysed by acetate kinase: TherJR_0613, TherJR_0049.
Acetyl-CoA => Malonyl-CoA. ATP + Acetyl-CoA + HCO3- <=> ADP + Orthophosphate + Malonyl-CoA (R00742, EC 6.4.1.2). Catalysed by acetyl-CoA carboxylase, biotin carboxylase subunit: TherJR_1719; acetyl-CoA carboxylase carboxyl transferase subunit alpha: TherJR_2327; acetyl-CoA carboxylase carboxyl transferase subunit beta: TherJR_2328.
2-Hydroxybutanoic acid <=> 2-Oxobutanoate. 2-Hydroxybutanoic acid + NAD+ <=> 2-Oxobutanoate + NADH + H+ (R01000, EC 1.1.1.27). Catalysed by L-lactate dehydrogenase: TherJR_0751.
Hydroxyacetone => Propane-1,2-diol. Propane-1,2-diol + NAD+ <=> Hydroxyacetone + NADH + H+ (R10717, EC 1.1.1.6). Catalysed by glycerol dehydrogenase: TherJR_0633.
(S)-Lactaldehyde <=> Methylglyoxal. (S)-Lactaldehyde + NAD+ <=> Methylglyoxal + NADH + H+ (R10715, EC 1.1.1.6). Catalysed by glycerol dehydrogenase: TherJR_0633.
Propane-1,2-diol => Propanal. Propane-1,2-diol <=> Propanal + H2O (R02376, EC 4.2.1.28). Catalysed by propanediol dehydratase large subunit: TherJR_0618; propanediol dehydratase medium subunit: TherJR_0619; propanediol dehydratase small subunit: TherJR_0620.
Propanal => Propanoyl-CoA. Propanal + NAD+ + CoA <=> Propanoyl-CoA + NADH + H+ (R09097, EC 1.2.1.87). Catalysed by propionaldehyde dehydrogenase: TherJR_0630.
